Organism: Candidatus Sumerlaea chitinivorans, genome GCA_003290465.1 (Other_Bacteria); 2 of 4 orthologous groups of one pathway present.

- SerA, Phosphoglycerate dehydrogenase (COG0111; EC 1.1.1.95): BRCON_0541 (AXA35318.1, 529 aa)
  (2R)-3-phosphoglycerate + NAD(+) = 3-phosphooxypyruvate + NADH + H(+)
- GlyA, Glycine/serine hydroxymethyltransferase (COG0112; EC 2.1.2.1): BRCON_0792 (AXA35569.1, 422 aa)
  (6R)-5,10-methylene-5,6,7,8-tetrahydrofolate + glycine + H2O = (6S)-5,6,7,8-tetrahydrofolate + L-serine
Not found in this genome: SerC (COG1932), SerB (COG0560)

Pathway or system: Serine biosynthesis.
